Organism: Pseudorhodobacter turbinis. Proteins placed by automatic annotation (unreviewed entries).

Member: L-erythrulose-1-phosphate isomerase (EC 5.3.1.33). Genes: tpiA (EOK75_13845, A0A4P8EJ74)
  L-erythrulose 1-phosphate = D-erythrulose 4-phosphate [RHEA:49588]

Pathway: erythritol degradation (carbohydrate metabolism) in Pseudorhodobacter turbinis.
